MapMan bin: Lipid metabolism > lipid A biosynthesis
Species: Trochodendron aralioides
Database: MapMan bin assignment (PLAZA 5.0)
Identifier: 5.6
Parent bin: Lipid metabolism
Child terms with annotated genes: Lipid metabolism > lipid A biosynthesis > UDP-N-acetylglucosamine O-acyltransferase (LpxA) (1); Lipid metabolism > lipid A biosynthesis > UDP-3-O-acyl N-acetylglucosamine deacetylase (LpxC) (2); Lipid metabolism > lipid A biosynthesis > UDP-3-O-(3-hydroxymyristoyl)glucosamine N-acyltransferase (LpxD) (1); Lipid metabolism > lipid A biosynthesis > lipid-A-disaccharide synthase (LpxB) (2); Lipid metabolism > lipid A biosynthesis > tetra-acyl-disaccharide kinase (LpxK) (1); Lipid metabolism > lipid A biosynthesis > 3-deoxy-D-manno-octulosonic acid (Kdo) transferase (KdtA) (1)

Lipid metabolism > lipid A biosynthesis > UDP-N-acetylglucosamine O-acyltransferase (LpxA) (1):
TAR636G0081

Lipid metabolism > lipid A biosynthesis > UDP-3-O-acyl N-acetylglucosamine deacetylase (LpxC) (2):
TAR629G1361, TAR629G3300

Lipid metabolism > lipid A biosynthesis > UDP-3-O-(3-hydroxymyristoyl)glucosamine N-acyltransferase (LpxD) (1):
TAR627G0699

Lipid metabolism > lipid A biosynthesis > lipid-A-disaccharide synthase (LpxB) (2):
TAR629G1527, TAR629G2547

Lipid metabolism > lipid A biosynthesis > tetra-acyl-disaccharide kinase (LpxK) (1):
TAR624G0955

Lipid metabolism > lipid A biosynthesis > 3-deoxy-D-manno-octulosonic acid (Kdo) transferase (KdtA) (1):
TAR633G1314
